A KEGG organism pathway
Organism: Mycolicibacillus koreensis (Prokaryotes > Bacteria > Actinomycetota > Mycolicibacillus)
The steps and any description are KEGG's general ones. This genome's genes are matched to them by orthology.

[Reaction sequence 1]
1. Propanoyl-CoA => (S)-Methylmalonyl-CoA. ATP + Propanoyl-CoA + HCO3- <=> ADP + Orthophosphate + (S)-Methylmalonyl-CoA (R01859, EC 6.4.1.3). Catalysed by acetyl-CoA/propionyl-CoA/long-chain acyl-CoA carboxylase, biotin carboxylase, biotin carboxyl carrier protein: MKOR_20630; acetyl-CoA/propionyl-CoA carboxylase carboxyl transferase subunit: accD6 (MKOR_04690); propionyl-CoA/long-chain acyl-CoA carboxylase carboxyl transferase subunit: MKOR_20570; acyl-CoA carboxylase epsilon subunit: MKOR_20580.
2. (S)-Methylmalonyl-CoA <=> (R)-Methylmalonyl-CoA. (R)-Methylmalonyl-CoA <=> (S)-Methylmalonyl-CoA (R02765, EC 5.1.99.1). Catalysed by methylmalonyl-CoA/ethylmalonyl-CoA epimerase: mce (MKOR_08520).
3. (R)-Methylmalonyl-CoA <=> Succinyl-CoA (R00833, EC 5.4.99.2). Catalysed by methylmalonyl-CoA mutase: MKOR_09910, mutA (MKOR_09920).

[Reaction sequence 2 (genes listed for only part of it)]
1. L-Leucine <=> 4-Methyl-2-oxopentanoate. L-Leucine + 2-Oxoglutarate <=> 4-Methyl-2-oxopentanoate + L-Glutamate (R01090, EC 2.6.1.42). Catalysed by branched-chain amino acid aminotransferase: ilvE (MKOR_05140).
2. 4-Methyl-2-oxopentanoate + Enzyme N6-(lipoyl)lysine => [Dihydrolipoyllysine-residue (2-methylpropanoyl)transferase] S-(3-methylbutanoyl)dihydrolipoyllysine. 4-Methyl-2-oxopentanoate + Thiamin diphosphate <=> 3-Methyl-1-hydroxybutyl-ThPP + CO2 (R07601, EC 1.2.4.4). Catalysed by 2-oxoisovalerate dehydrogenase E1 component subunit alpha: bkdA (MKOR_02790); 2-oxoisovalerate dehydrogenase E1 component subunit beta: MKOR_02800. Then: 3-Methyl-1-hydroxybutyl-ThPP + Enzyme N6-(lipoyl)lysine <=> [Dihydrolipoyllysine-residue (2-methylpropanoyl)transferase] S-(3-methylbutanoyl)dihydrolipoyllysine + Thiamin diphosphate (R07602, EC 1.2.4.4). Catalysed by 2-oxoisovalerate dehydrogenase E1 component subunit alpha: bkdA; 2-oxoisovalerate dehydrogenase E1 component subunit beta: MKOR_02800.
3. [Dihydrolipoyllysine-residue (2-methylpropanoyl)transferase] S-(3-methylbutanoyl)dihydrolipoyllysine => 3-Methylbutanoyl-CoA + Enzyme N6-(dihydrolipoyl)lysine. 3-Methylbutanoyl-CoA + Enzyme N6-(dihydrolipoyl)lysine <=> CoA + [Dihydrolipoyllysine-residue (2-methylpropanoyl)transferase] S-(3-methylbutanoyl)dihydrolipoyllysine (R04097, EC 2.3.1.168). Catalysed by 2-oxoisovalerate dehydrogenase E2 component (dihydrolipoyl transacylase): bkdC (MKOR_02810).
4. Enzyme N6-(dihydrolipoyl)lysine => Enzyme N6-(lipoyl)lysine. Enzyme N6-(dihydrolipoyl)lysine + NAD+ <=> Enzyme N6-(lipoyl)lysine + NADH + H+ (R07618, EC 1.8.1.4). Catalysed by dihydrolipoyl dehydrogenase: lpdC (MKOR_25620).
5. From the product of step 3: 3-Methylbutanoyl-CoA => 3-Methylcrotonyl-CoA. 3-Methylbutanoyl-CoA + FAD <=> 3-Methylcrotonyl-CoA + FADH2 (R04095, EC 1.3.8.7). Catalysed by acyl-CoA dehydrogenase: MKOR_00160, acd_1 (MKOR_04990), MKOR_06200, MKOR_18950, MKOR_19020, acd_2 (MKOR_20330), fadE2 (MKOR_29540), MKOR_33530, MKOR_36530, fadE13 (MKOR_39140), MKOR_40670.
6. 3-Methylcrotonyl-CoA => 3-Methylglutaconyl-CoA. ATP + 3-Methylcrotonyl-CoA + HCO3- <=> ADP + Orthophosphate + 3-Methylglutaconyl-CoA (R04138, EC 6.4.1.4). Catalysed by 3-methylcrotonyl-CoA carboxylase alpha subunit: MKOR_02770; 3-methylcrotonyl-CoA carboxylase beta subunit: MKOR_02760.
7. 3-Methylglutaconyl-CoA <=> (S)-3-Hydroxy-3-methylglutaryl-CoA. Reaction R02085. No gene is listed for this step.
8. (S)-3-Hydroxy-3-methylglutaryl-CoA => Acetoacetate. (S)-3-Hydroxy-3-methylglutaryl-CoA <=> Acetyl-CoA + Acetoacetate (R01360, EC 4.1.3.4). Catalysed by hydroxymethylglutaryl-CoA lyase: MKOR_19000.

[Further reactions]
3-Methyl-2-oxobutanoic acid + Thiamin diphosphate => 2-Methyl-1-hydroxypropyl-ThPP. 3-Methyl-2-oxobutanoic acid + Thiamin diphosphate <=> 2-Methyl-1-hydroxypropyl-ThPP + CO2 (R07599, EC 1.2.4.4). Catalysed by 2-oxoisovalerate dehydrogenase E1 component subunit alpha: bkdA; 2-oxoisovalerate dehydrogenase E1 component subunit beta: MKOR_02800.
2-Methyl-1-hydroxypropyl-ThPP + Enzyme N6-(lipoyl)lysine <=> [Dihydrolipoyllysine-residue (2-methylpropanoyl)transferase] S-(2-methylpropanoyl)dihydrolipoyllysine + Thiamin diphosphate (R07600, EC 1.2.4.4). Catalysed by 2-oxoisovalerate dehydrogenase E1 component subunit alpha: bkdA; 2-oxoisovalerate dehydrogenase E1 component subunit beta: MKOR_02800.
(S)-3-Methyl-2-oxopentanoic acid + Thiamin diphosphate => 2-Methyl-1-hydroxybutyl-ThPP. (S)-3-Methyl-2-oxopentanoic acid + Thiamin diphosphate <=> 2-Methyl-1-hydroxybutyl-ThPP + CO2 (R07603, EC 1.2.4.4). Catalysed by 2-oxoisovalerate dehydrogenase E1 component subunit alpha: bkdA; 2-oxoisovalerate dehydrogenase E1 component subunit beta: MKOR_02800.
Enzyme N6-(lipoyl)lysine + 2-Methyl-1-hydroxybutyl-ThPP => [Dihydrolipoyllysine-residue (2-methylpropanoyl)transferase] S-(2-methylbutanoyl)dihydrolipoyllysine + Thiamin diphosphate. 2-Methyl-1-hydroxybutyl-ThPP + Enzyme N6-(lipoyl)lysine <=> [Dihydrolipoyllysine-residue (2-methylpropanoyl)transferase] S-(2-methylbutanoyl)dihydrolipoyllysine + Thiamin diphosphate (R07604, EC 1.2.4.4). Catalysed by 2-oxoisovalerate dehydrogenase E1 component subunit alpha: bkdA; 2-oxoisovalerate dehydrogenase E1 component subunit beta: MKOR_02800.
[Dihydrolipoyllysine-residue (2-methylpropanoyl)transferase] S-(2-methylbutanoyl)dihydrolipoyllysine => (S)-2-Methylbutanoyl-CoA + Enzyme N6-(dihydrolipoyl)lysine. (S)-2-Methylbutanoyl-CoA + Enzyme N6-(dihydrolipoyl)lysine <=> CoA + [Dihydrolipoyllysine-residue (2-methylpropanoyl)transferase] S-(2-methylbutanoyl)dihydrolipoyllysine (R03174, EC 2.3.1.168). Catalysed by 2-oxoisovalerate dehydrogenase E2 component (dihydrolipoyl transacylase): bkdC.
(S)-2-Methylbutanoyl-CoA => 2-Methylbut-2-enoyl-CoA. (S)-2-Methylbutanoyl-CoA + Acceptor <=> 2-Methylbut-2-enoyl-CoA + Reduced acceptor (R03172, EC 1.3.8.5, 1.3.8.7). Catalysed by acyl-CoA dehydrogenase: MKOR_00160, acd_1, MKOR_06200, MKOR_18950, MKOR_19020, acd_2, fadE2, MKOR_33530, MKOR_36530, fadE13, MKOR_40670; short-chain 2-methylacyl-CoA dehydrogenase: MKOR_02780.
2-Methylbut-2-enoyl-CoA => (2S,3S)-3-Hydroxy-2-methylbutanoyl-CoA. (2S,3S)-3-Hydroxy-2-methylbutanoyl-CoA <=> 2-Methylbut-2-enoyl-CoA + H2O (R04204, EC 4.2.1.17). Catalysed by enoyl-CoA hydratase: MKOR_10200, echA17 (MKOR_18100), echA8 (MKOR_40110); 3-hydroxyacyl-CoA dehydrogenase / enoyl-CoA hydratase / 3-hydroxybutyryl-CoA epimerase: MKOR_00130, fadB (MKOR_37930).
(2S,3S)-3-Hydroxy-2-methylbutanoyl-CoA <=> 2-Methylacetoacetyl-CoA. (2S,3S)-3-Hydroxy-2-methylbutanoyl-CoA + NAD+ <=> 2-Methylacetoacetyl-CoA + NADH + H+ (R04203, EC 1.1.1.35). Catalysed by 3-hydroxyacyl-CoA dehydrogenase / enoyl-CoA hydratase / 3-hydroxybutyryl-CoA epimerase: MKOR_00130, fadB.
2-Methylacetoacetyl-CoA => Propanoyl-CoA + Acetyl-CoA. Propanoyl-CoA + Acetyl-CoA <=> CoA + 2-Methylacetoacetyl-CoA (R00927, EC 2.3.1.16). Catalysed by acetyl-CoA acyltransferase: MKOR_16070, MKOR_28560, fadA6 (MKOR_35510), MKOR_35670, MKOR_40750.
Acetyl-CoA <=> Acetoacetyl-CoA. 2 Acetyl-CoA <=> CoA + Acetoacetyl-CoA (R00238, EC 2.3.1.16, 2.3.1.9). Catalysed by acetyl-CoA C-acetyltransferase: fadA (MKOR_00140), MKOR_02490, MKOR_05790, MKOR_07890, MKOR_08510, fadA2 (MKOR_28430), MKOR_35940, MKOR_37920, MKOR_39010, MKOR_40140; acetyl-CoA acyltransferase: MKOR_16070, MKOR_28560, fadA6, MKOR_35670, MKOR_40750.
[Dihydrolipoyllysine-residue (2-methylpropanoyl)transferase] S-(2-methylpropanoyl)dihydrolipoyllysine => 2-Methylpropanoyl-CoA + Enzyme N6-(dihydrolipoyl)lysine. 2-Methylpropanoyl-CoA + Enzyme N6-(dihydrolipoyl)lysine <=> CoA + [Dihydrolipoyllysine-residue (2-methylpropanoyl)transferase] S-(2-methylpropanoyl)dihydrolipoyllysine (R02662, EC 2.3.1.168). Catalysed by 2-oxoisovalerate dehydrogenase E2 component (dihydrolipoyl transacylase): bkdC.
2-Methylpropanoyl-CoA => 2-Methylprop-2-enoyl-CoA. 2-Methylpropanoyl-CoA + Acceptor <=> 2-Methylprop-2-enoyl-CoA + Reduced acceptor (R02661, EC 1.3.8.5, 1.3.8.7). Catalysed by acyl-CoA dehydrogenase: MKOR_00160, acd_1, MKOR_06200, MKOR_18950, MKOR_19020, acd_2, fadE2, MKOR_33530, MKOR_36530, fadE13, MKOR_40670; short-chain 2-methylacyl-CoA dehydrogenase: MKOR_02780.
2-Methylprop-2-enoyl-CoA => (S)-3-Hydroxyisobutyryl-CoA. 2-Methylprop-2-enoyl-CoA + H2O <=> (S)-3-Hydroxyisobutyryl-CoA (R04224, EC 4.2.1.17). Catalysed by enoyl-CoA hydratase: MKOR_10200, echA17, echA8; 3-hydroxyacyl-CoA dehydrogenase / enoyl-CoA hydratase / 3-hydroxybutyryl-CoA epimerase: MKOR_00130, fadB.
(S)-3-Hydroxyisobutyrate <=> (S)-Methylmalonate semialdehyde. (S)-3-Hydroxyisobutyrate + NAD+ <=> (S)-Methylmalonate semialdehyde + NADH + H+ (R05066, EC 1.1.1.31). Catalysed by 3-hydroxyisobutyrate dehydrogenase: mmsB (MKOR_22290).
(S)-Methylmalonate semialdehyde => Methylmalonate. (S)-Methylmalonate semialdehyde + NAD+ + H2O <=> Methylmalonate + NADH + H+ (R03869, EC 1.2.1.3). Catalysed by aldehyde dehydrogenase (NAD+): MKOR_28660, MKOR_36500, MKOR_37020.
3-Methylcrotonyl-CoA <=> 3-Hydroxyisovaleryl-CoA. 3-Hydroxyisovaleryl-CoA <=> 3-Methylcrotonyl-CoA + H2O (R04137, EC 4.2.1.17). Catalysed by enoyl-CoA hydratase: MKOR_10200, echA17, echA8; 3-hydroxyacyl-CoA dehydrogenase / enoyl-CoA hydratase / 3-hydroxybutyryl-CoA epimerase: MKOR_00130, fadB.
Acetoacetate <=> Acetoacetyl-CoA. Succinyl-CoA + Acetoacetate <=> Succinate + Acetoacetyl-CoA (R00410, EC 2.8.3.5). Catalysed by 3-oxoacid CoA-transferase subunit A: MKOR_15360; 3-oxoacid CoA-transferase subunit B: MKOR_15370.
L-Valine <=> 3-Methyl-2-oxobutanoic acid. L-Valine + 2-Oxoglutarate <=> 3-Methyl-2-oxobutanoic acid + L-Glutamate (R01214, EC 2.6.1.42). Catalysed by branched-chain amino acid aminotransferase: ilvE.
2-Methyl-3-oxopropanoate => Propanoyl-CoA. 2-Methyl-3-oxopropanoate + CoA + NAD+ <=> Propanoyl-CoA + CO2 + NADH + H+ (R00922, EC 1.2.1.27). Catalysed by malonate-semialdehyde dehydrogenase (acetylating) / methylmalonate-semialdehyde dehydrogenase: mmsA (MKOR_22270).
L-Isoleucine <=> (S)-3-Methyl-2-oxopentanoic acid. L-Isoleucine + 2-Oxoglutarate <=> (S)-3-Methyl-2-oxopentanoic acid + L-Glutamate (R02199, EC 2.6.1.42). Catalysed by branched-chain amino acid aminotransferase: ilvE.

This pathway is Valine, leucine and isoleucine degradation - Mycolicibacillus koreensis.
KEGG pathway mkr00280
Class: Metabolism > Amino acid metabolism

[Modules complete in this genome]
Propanoyl-CoA metabolism, propanoyl-CoA => succinyl-CoA (M00741)
